Exchange and demand reactions in unclassified Oscillibacter (metagenomic species pangenome msp_1378)
Subsystem of Gut microbiome atlas model msp_1378, a genome-scale metabolic model of unclassified Oscillibacter (metagenomic species pangenome msp_1378). It holds 121 reactions.

Boundary reactions, boundary, both ways: Cl-; Cu2+; Mg; Ca2+; H2O; H2; Fe2+; fe3; L-Alanine; L-Arginine; L-Asparagine; L-Aspartate; L-Cysteine; L-Glutamate; L-Glutamine; L-Histidine; L-Isoleucine; L-Leucine; L-Lysine; L-Methionine; L-Phenylalanine; L-Threonine; L-Tryptophan; L-Tyrosine; L-Valine; Glycine; L-Proline; Mn2+; Co2+; Folate; H+; Zn2+; L-Serine.

Boundary reactions, boundary, enters the system: Sulfate; Nitrite; Phosphate; D-Glucose; Adenosine; AMP; Deoxyadenosine; Deoxycytidine; D-Ribose; Heme; HYXN; Inosine; LACT; Maltose; Niacin; Pyridoxal; Riboflavin; Sucrose; Uracil; Uridine; PAN; D-Fructose; beta D-Galactose; Starch; Melibiose.

Boundary reactions, boundary, leaves the system: NH3; Biomass; D-Lactate; Ethanol; Formate; L-Lactate; CO2; Acetate; Succinate; H2S; Acetaldehyde; Choline; Acetoacetate; Formaldehyde; Fumarate; Isovaleric acid.

Boundary reactions, boundary, closed by default: O2; Allantoin; Amylotriose; Cytidine; D-Alanine; Deoxyguanosine; Deoxyinosine; Deoxyuridine; D-Serine; Glycerol; GSH; Guanine; Homocysteine; L-Inositol; Ornithine; PPi; XAN; 5'-Deoxyadenosine; BET; Cys-Gly; Glycolaldehyde; Maltohexaose; Methanol; N-Acetyl-D-glucosamine; Putrescine; Spermidine; Taurine; Thiamin; TRHL; Oxidized glutathione; Adenine; Nicotinamide; D-Glutamate; N-Acetyl-D-mannosamine; Siroheme; Menaquinone 7; 2-Demethylmenaquinone 8; Menaquinone 8; Ubiquinone-8; Neu5Ac; Nicotinamide ribonucleotide; 1,2-Diacyl-sn-glycerol dioctadecanoyl; L-Fucose; Amylose; Melitose; H2O2; Sulfite.